Methionine Metabolism in Pseudoxanthomonas suwonensis 11 1
Subsystem of EMBL GEMs Pseudoxanthomonas suwonensis 11 1, a genome-scale metabolic model of Pseudoxanthomonas suwonensis 11 1. It holds 15 reactions and 14 genes.
The model file names no subsystems; reactions are grouped by the subsystem or pathway that their identifiers have in BiGG, VMH, KEGG or MetaCyc, so a group may be only a fragment of its pathway.

- S-Adenosyl-L-homocysteine + H2O ⇌ Adenosine + L-Homocysteine in the cytosol. Adenosylhomocysteinase (EC 3.3.1.1), encoded by WP_013534183.1.
- L-Homocysteine + L-Serine → L-Cystathionine + H2O in the cytosol. Cystathionine beta synthase (EC 4.2.1.22), encoded by WP_013536122.1.
- L-Cystathionine + H2O → 2-Oxobutanoate + L-Cysteine + Ammonium in the cytosol. Cystathionine g lyase (EC 4.4.1.1), encoded by WP_013536121.1.
- L-Cysteine + O-Succinyl-L-homoserine → L-Cystathionine + H+ + Succinate in the cytosol. O-succinylhomoserine lyase (L-cysteine) (EC 2.5.1.48), encoded by WP_013534442.1.
- L-Cystathionine + H2O → L-Homocysteine + Ammonium + Pyruvate in the cytosol. Cystathionine b-lyase (EC 4.4.1.8), encoded by WP_013534313.1.
- 5-Methyltetrahydrofolate + L-Homocysteine → H+ + L-Methionine + 5,6,7,8-Tetrahydrofolate in the cytosol. Methionine synthase (EC 2.1.1.13), encoded by WP_013535469.1 or WP_013536146.1.
- ATP + H2O + L-Methionine → S-Adenosyl-L-methionine + Phosphate + Diphosphate in the cytosol. Methionine adenosyltransferase (EC 2.5.1.6), encoded by WP_013534191.1.
- Hydrogen peroxide + L-Methionine → H2O + L-Methionine Sulfoxide in the cytosol. Methionine oxidation (spontaneous), spontaneous (no gene).
- L-Methionine Sulfoxide + Reduced thioredoxin → H2O + L-Methionine + Oxidized thioredoxin in the cytosol. L-methionine-S-oxide reductase (EC 1.8.4.14), encoded by (WP_013533803.1 and WP_041764930.1) or (WP_041764185.1 and WP_041764930.1).
- Hydrogen peroxide + L-Methionine → H2O + L-methionine-R-sulfoxide in the cytosol. Methionine oxidation 2 (spontaneous), spontaneous (no gene).
- L-methionine-R-sulfoxide + Reduced thioredoxin → H2O + L-Methionine + Oxidized thioredoxin in the cytosol. L-methionine-R-sulfoxide reductase (EC 1.8.4.14), encoded by (WP_013533803.1 and WP_013536323.1) or (WP_013536323.1 and WP_041764185.1).
- 5-Methyltetrahydrofolate + L-Homocysteine → L-Methionine + 5,6,7,8-Tetrahydrofolate in the cytosol. METS (EC 2.1.1.13), encoded by WP_013535469.1 or WP_013536146.1.
- Acetyl-CoA + L-Homoserine ⇌ Coenzyme A + O Acetyl L homoserine in the cytosol. Homoserine O trans acetylase (EC 2.3.1.31), encoded by WP_013534940.1.
- Hydrogen sulfide + O Acetyl L homoserine → Acetate + H+ + L-Homocysteine in the cytosol. O acetylhomoserine  thiol  lyase (EC 2.5.1.49), encoded by WP_013534261.1.
- L-Homoserine + Succinyl-CoA → Coenzyme A + O-Succinyl-L-homoserine in the cytosol. Homoserine O-succinyltransferase (EC 2.3.1.46), no gene assigned.